Organism: Botryotinia narcissicola. Proteins placed by automatic annotation (unreviewed entries).

Sub-pathway: L-ornithine and urea from L-arginine
Step 1 of 1: arginase (EC 3.5.3.1). Genes: BOTNAR_0168g00260 (A0A4Z1IC03)
  L-arginine + H2O = urea + L-ornithine [RHEA:20569]

Pathway: urea cycle (nitrogen metabolism) in Botryotinia narcissicola.
